Pathway: Cationic antimicrobial peptide (CAMP) resistance - Thermosulfidibacter takaii
KEGG pathway ttk01503
Organism: Thermosulfidibacter takaii (Prokaryotes > Bacteria > Thermosulfidibacterota > Thermosulfidibacter)
Genes are placed on KEGG's reference pathway by orthology. The organism may not use every step.
Class: Human Diseases > Drug resistance: antimicrobial

Cationic antimicrobial peptides (CAMPs) play an important role in host defense against microbial infection and are key components of the innate immune response. These are found among all classes of life ranging from prokaryotes to humans. In addition to the natural peptides, thousands of synthetic variants have been produced. CAMPs weaken the integrity of the bacterial inner and outer membranes and subsequently kill bacterial cells. On the other hand, bacteria have developed a number of mechanisms against CAMPs. These resistance mechanisms include decreased affinity to CAMPs by substitution of anionic cell surface constituents with cationic molecules; biosynthesis and crosslinking of cell envelope components; external trapping mechanisms that bind or neutralize the CAMPs by direct secretion of proteins, or the release of CAMPs binding molecules from the host cell surface; membrane efflux pumps; and production of peptidases.

Interactions and regulation (reference wiring, genes placed by orthology):
* Key: -> activation, -| inhibition, => induced expression, =| repressed expression, --- binding, -+- dissociation, ..> indirect effect, -/- lost interaction, ... state change.
* lpxA -> KDO2-lipid A

Genes:
* amiA (TST_0819): N-acetylmuramoyl-L-alanine amidase [K01448; EC 3.5.1.28]
* TST_0505: protease Do [K04771; EC 3.4.21.107]
* TST_0768: protease Do [K04771; EC 3.4.21.107]
* TST_1086: outer membrane factor, OMF family [K12340]
* TST_0245: outer membrane channel protein TolC [K12340]
* TST_1382: outer membrane channel protein [K12340]
* lpxA (TST_0917): UDP-N-acetylglucosamine acyltransferase [K00677; EC 2.3.1.129]
